Arginine and proline metabolism in Microbacterium esteraromaticum B Mb 05 01
Subsystem of EMBL GEMs Microbacterium esteraromaticum B Mb 05 01, a genome-scale metabolic model of Microbacterium esteraromaticum B Mb 05 01. It holds 33 reactions and 29 genes.
The model file names no subsystems; reactions are grouped by the subsystem or pathway that their identifiers have in BiGG, VMH, KEGG or MetaCyc, so a group may be only a fragment of its pathway.

1. Acetylornithine deacetylase (ACODA), EC 3.5.1.16
   N2-Acetyl-L-ornithine + H2O → Acetate + Ornithine  (cytosol)
   Genes: WP_087132486.1

2. Ornithine carbamoyltransferase (OCBT), EC 2.1.3.3
   Carbamoyl phosphate + Ornithine ⇌ L-Citrulline + H+ + Phosphate  (cytosol)
   Genes: WP_087133222.1

3. Argininosuccinate synthase (ARGSS), EC 6.3.4.5
   L-Aspartate + ATP + L-Citrulline → AMP + N(omega)-(L-Arginino)succinate + H+ + Diphosphate  (cytosol)
   Genes: WP_087132000.1

4. Argininosuccinate lyase (ARGSL), EC 4.3.2.1
   N(omega)-(L-Arginino)succinate ⇌ L-Arginine + Fumarate  (cytosol)
   Genes: WP_087132000.1 or WP_087133223.1

5. Arginine decarboxylase (ARGDC), EC 4.1.1.19
   L-Arginine + H+ → Agmatine + CO2  (cytosol)

6. Agmatinase (AGMT), EC 3.5.3.11
   Agmatine + H2O → Putrescine + Urea  (cytosol)
   Genes: WP_087129981.1

7. Putrescine Transaminase (PTRCTA), EC 2.6.1.82
   2-Oxoglutarate + Putrescine → 4-Aminobutanal + L-Glutamate  (cytosol)

8. Aminobutyraldehyde dehydrogenase (ABUTD), EC 1.2.1.3
   4-Aminobutanal + H2O + Nicotinamide adenine dinucleotide → 4-Aminobutanoate + 2 H+ + Nicotinamide adenine dinucleotide - reduced  (cytosol)
   Genes: WP_087132379.1

9. 4-aminobutyrate transaminase (ABTA), EC 2.6.1.19
   4-Aminobutanoate + 2-Oxoglutarate → L-Glutamate + Succinic semialdehyde  (cytosol)
   Genes: WP_087130449.1

10. N-acetylglutamate synthase (ACGS), EC 2.3.1.1
   Acetyl-CoA + L-Glutamate → N-Acetyl-L-glutamate + Coenzyme A + H+  (cytosol)
   Genes: WP_087133023.1 or WP_087133219.1

11. Acetylglutamate kinase (ACGK), EC 2.7.2.8
   N-Acetyl-L-glutamate + ATP → N-Acetyl-L-glutamyl 5-phosphate + ADP  (cytosol)
   Genes: WP_087133220.1

12. N-acetyl-g-glutamyl-phosphate reductase (AGPR), EC 1.2.1.38
   N-Acetyl-L-glutamate 5-semialdehyde + Nicotinamide adenine dinucleotide phosphate + Phosphate ⇌ N-Acetyl-L-glutamyl 5-phosphate + H+ + Nicotinamide adenine dinucleotide phosphate - reduced  (cytosol)
   Genes: WP_087133218.1

13. Acetylornithine transaminase (ACOTA), EC 2.6.1.11
   N2-Acetyl-L-ornithine + 2-Oxoglutarate ⇌ N-Acetyl-L-glutamate 5-semialdehyde + L-Glutamate  (cytosol)
   Genes: WP_087133221.1

14. N-acetylornithine deacetylase (NACODA)
   N-Acetyl-L-glutamate 5-semialdehyde + H2O → Acetate + L-Glutamate 5-semialdehyde  (cytosol)
   Genes: WP_087132486.1

15. L-glutamate 5-semialdehyde dehydratase (spontaneous) (G5SADs)
   L-Glutamate 5-semialdehyde → 1-Pyrroline-5-carboxylate + H+ + H2O  (cytosol)
   Genes: none (spontaneous)

16. 1-pyrroline-5-carboxylate dehydrogenase (P5CD), EC 1.5.1.12
   1-Pyrroline-5-carboxylate + 2 H2O + Nicotinamide adenine dinucleotide → L-Glutamate + H+ + Nicotinamide adenine dinucleotide - reduced  (cytosol)
   Genes: WP_087133060.1

17. Glutamate 5-kinase (GLU5K), EC 2.7.2.11
   ATP + L-Glutamate → ADP + L-Glutamate 5-phosphate  (cytosol)
   Genes: WP_087132538.1

18. Glutamate-5-semialdehyde dehydrogenase (G5SD), EC 1.2.1.41
   L-Glutamate 5-phosphate + H+ + Nicotinamide adenine dinucleotide phosphate - reduced → L-Glutamate 5-semialdehyde + Nicotinamide adenine dinucleotide phosphate + Phosphate  (cytosol)
   Genes: WP_087132539.1

19. Glutamate 5 semialdehyde dehydrogenase (G5SD2), EC 1.2.1.41
   L-Glutamate 5-phosphate + H+ + Nicotinamide adenine dinucleotide - reduced → L-Glutamate 5-semialdehyde + Nicotinamide adenine dinucleotide + Phosphate  (cytosol)
   Genes: WP_087132539.1

20. 2-keto-4-methylthiobutyrate transamination (UNK3), EC 2.6.1.5, 2.6.1.57
   L-Glutamate + 2-keto-4-methylthiobutyrate → 2-Oxoglutarate + L-Methionine  (cytosol)
   Genes: WP_087130654.1

21. Ornithine transaminase (ORNTA), EC 2.6.1.13
   2-Oxoglutarate + Ornithine → L-Glutamate + L-Glutamate 5-semialdehyde  (cytosol)
   Genes: WP_087132271.1

22. Pyrroline-5-carboxylate reductase (P5CR), EC 1.5.1.2
   1-Pyrroline-5-carboxylate + 2 H+ + Nicotinamide adenine dinucleotide phosphate - reduced → Nicotinamide adenine dinucleotide phosphate + L-Proline  (cytosol)
   Genes: WP_087132466.1

23. Proline dehydrogenase (PROD2), EC 1.5.99.8
   Flavin adenine dinucleotide oxidized + L-Proline → 1-Pyrroline-5-carboxylate + Flavin adenine dinucleotide reduced + H+  (cytosol)
   Genes: WP_087133060.1

24. Pyrroline-5-carboxylate reductase(nadh) (P5CRx), EC 1.5.99.8
   1-Pyrroline-5-carboxylate + 2 H+ + Nicotinamide adenine dinucleotide - reduced → Nicotinamide adenine dinucleotide + L-Proline  (cytosol)
   Genes: WP_087132466.1

25. Succinate-semialdehyde dehydrogenase (NAD) (SSALx), EC 1.2.1.24
   H2O + Nicotinamide adenine dinucleotide + Succinic semialdehyde → 2 H+ + Nicotinamide adenine dinucleotide - reduced + Succinate  (cytosol)
   Genes: WP_087130432.1 or WP_087130433.1 or WP_087130529.1

26. Succinate-semialdehyde dehydrogenase (NADP) (SSALy), EC 1.2.1.79
   H2O + Nicotinamide adenine dinucleotide phosphate + Succinic semialdehyde → 2 H+ + Nicotinamide adenine dinucleotide phosphate - reduced + Succinate  (cytosol)
   Genes: WP_087130432.1 or WP_087130433.1 or WP_087130529.1

27. Ornithine cyclodeaminase (ORNCD), EC 4.3.1.12
   Ornithine → Ammonium + L-Proline  (cytosol)
   Genes: WP_087130501.1 or WP_087131825.1

28. Aminopeptidase (pro-gly) (AMPTASEPG)
   H2O + L-Prolinylglycine → Glycine + L-Proline  (cytosol)
   Genes: WP_087130187.1 or WP_087131845.1

29. Carbamoyl-phosphate synthase (glutamine-hydrolysing) (CBPS), EC 6.3.5.5
   2 ATP + L-Glutamine + H2O + Bicarbonate → 2 ADP + Carbamoyl phosphate + L-Glutamate + 2 H+ + Phosphate  (cytosol)
   Genes: WP_087130101.1 or WP_087130258.1

30. 5-methylthioribose kinase (MTRK), EC 2.7.1.100
   5-Methylthio-D-ribose + ATP → ADP + H+ + 5-Methylthio-5-deoxy-D-ribose 1-phosphate  (cytosol)
   Genes: WP_087129991.1

31. 5-methylthioribose-1-phosphate isomerase (MTRI), EC 5.3.1.23
   5-Methylthio-5-deoxy-D-ribose 1-phosphate ⇌ 5-Methylthio-5-deoxy-D-ribulose 1-phosphate  (cytosol)
   Genes: WP_087129988.1

32. 5-Methylthio-5-deoxy-D-ribulose 1-phosphate dehydratase (MDRPD), EC 4.2.1.109
   5-Methylthio-5-deoxy-D-ribulose 1-phosphate → H2O + 2,3-diketo-5-methylthio-1-phosphopentane  (cytosol)

33. 2,3-diketo-5-methylthio-1-phosphopentane degradation reaction (DKMPPD)
   H2O + O2 + 2,3-diketo-5-methylthio-1-phosphopentane → Formate + 2 H+ + Phosphate + 2-keto-4-methylthiobutyrate  (cytosol)

Genes: WP_087130449.1, WP_087132379.1, WP_087133220.1, WP_087133023.1, WP_087133219.1, WP_087132486.1, WP_087133221.1, WP_087129981.1, WP_087133218.1, WP_087130187.1, WP_087131845.1, WP_087132000.1, WP_087133223.1, WP_087130101.1, WP_087130258.1, WP_087132539.1, WP_087132538.1, WP_087129988.1, WP_087129991.1, WP_087133222.1, WP_087130501.1, WP_087131825.1, WP_087132271.1, WP_087133060.1, WP_087132466.1, WP_087130432.1, WP_087130433.1, WP_087130529.1, WP_087130654.1